Proteoglycans in cancer - Talpa occidentalis (Iberian mole)
KEGG pathway tod05205
Organism: Talpa occidentalis (Iberian mole) (Eukaryotes > Animals > Mammals > Eulipotyphla)
The steps and any description are KEGG's general ones. This genome's genes are matched to them by orthology.
Class: Human Diseases > Cancer: overview

Many proteoglycans (PGs) in the tumor microenvironment have been shown to be key macromolecules that contribute to biology of various types of cancer including proliferation, adhesion, angiogenesis and metastasis, affecting tumor progress. The four main types of proteoglycans include hyaluronan (HA), which does not occur as a PG but in free form, heparan sulfate proteoglycans (HSPGs), chondroitin sulfate proteoglycans (CSPGs), dematan sulfate proteoglycans (DSPG) and keratan sulfate proteoglycans (KSPGs). Among these proteoglycans such as HA, acting with CD44, promotes tumor cell growth and migration, whereas other proteoglycans such as syndecans (-1~-4), glypican (-1, -3) and perlecan may interact with growth factors, cytokines, morphogens and enzymes through HS chains, also leading to tumor growth and invasion. In contrast, some of the small leucine-rich proteolgycans, such as decorin and lumican, can function as tumor repressors, and modulate the signaling pathways by the interaction of their core proteins and multiple receptors.

## Interactions and regulation (reference wiring, genes placed by orthology)
- HPSE/HPSE2 changes state to SDC1.
- SDC1 indirectly activates MAPK1/MAPK3 by phosphorylation.
- MAPK1/MAPK3 indirectly induces expression of MMP9/119237691 [MMP9], PLAU and PLAUR.
- MMP9/119237691 [MMP9] inhibits SDC1.
- ERBB2 activates GRB2.
- ERBB2 binds CD44.
- CD44 activates VAV2/VAV3/VAV1.
- CD44 binds Hyaluronic acid.
- VAV2/VAV3/VAV1 activates RAC1.
- GRB2 indirectly activates HRAS group (HRAS, KRAS, NRAS, RRAS, RRAS2, MRAS).
- HRAS group activates BRAF/RAF1/ARAF.
- BRAF/RAF1/ARAF activates MAP2K1/MAP2K2 by phosphorylation.
- MAP2K1/MAP2K2 activates MAPK1/MAPK3 by phosphorylation.
- SRC activates CTTN/HCLS1 by phosphorylation.
- COL1A1/COL1A2 activates ITGA2/ITGB1.
- VTN activates ITGAV/ITGB3.
- VTN binds Heparan sulfate.
- Heparan sulfate binds ITGA2/ITGB1.
- SDC1 activates ITGAV/ITGB3.
- CD44 binds CDC42 and IQGAP1.
- IQGAP1 activates MAPK1/MAPK3.
- MAPK1/MAPK3 phosphorylates ELK1 and ESR1.
- ESR1 induces expression of CCND1/119246910 [CCND1].
- ELK1 induces expression of CCND1/119246910 [CCND1].
- CDC42 activates PAK1.
- PAK1 binds FLNA and TIAM1.
- TIAM1 activates RAC1.
- RAC1 acts indirectly on PAK1.
- The complex of CDC42 + IQGAP1 binds ACTG1/ACTB.
- FN1 binds Heparan sulfate.
- FN1 activates ITGAV/ITGB5.
- Binding domain for HGF in heparin/heparan sulfate binds HGF.
- HGF activates MET.
- MET activates GAB1 and GRB2.
- BRAF/RAF1/ARAF indirectly activates MAPK1/MAPK3 by phosphorylation.
- GAB1 activates PIK3CD group (PIK3CD, PIK3CA, PIK3CB, PIK3R3, PIK3R2, PIK3R1).
- PIK3CD group indirectly activates AKT1/AKT3/AKT2 by phosphorylation.
- CD44 activates TIAM1, ARHGEF1 and ARHGEF12.
- ARHGEF12 activates RHOA/119242628 [RHOA].
- RHOA/119242628 [RHOA] activates PLCE1.
- PLCE1 acts indirectly on ITPR1/ITPR2/ITPR3.
- ITPR1/ITPR2/ITPR3 indirectly activates CAMK2B group (CAMK2B, CAMK2G, CAMK2A, CAMK2D).
- CAMK2B group phosphorylates FLNA.
- ARHGEF1 binds RHOA/119242628 [RHOA].
- RHOA/119242628 [RHOA] binds ROCK1/ROCK2.
- ROCK1/ROCK2 acts indirectly on ANK1/ANK2/ANK3.
- ROCK1/ROCK2 activates GAB1, SLC9A1 and PPP1CC group (PPP1CC, PPP1CA, PPP1CB, PPP1R12A, PPP1R12B, PPP1R12C) by phosphorylation.
- ANK1/ANK2/ANK3 binds TIAM1.
- FN1 activates ITGA5/ITGB1.
- SDC1 activates WNT1.
- WNT1 activates FZD2 group (FZD2, FZD3, FZD4, FZD8, FZD5, FZD6, FZD1, FZD7, FZD9, FZD10).
- FZD2 group indirectly activates CTNNB1.
- EZR activates ACTG1/ACTB.
- CD44 binds ANK1/ANK2/ANK3.
- ANK1/ANK2/ANK3 activates ITPR1/ITPR2/ITPR3.
- CD44 binds NANOG/119252752 [NANOG] and TWIST1/TWIST2.
- NANOG/119252752 [NANOG] binds the complex of DDX5 + DROSHA and STAT3.
- FGFR1 activates FRS2 and PLCG1/PLCG2.
- PLCG1/PLCG2 indirectly activates PRKCA/PRKCB/PRKCG.
- FRS2 indirectly activates the complex of GRB2 + PTPN11.
- The complex of GRB2 + PTPN11 activates SOS2/SOS1.
- SOS2/SOS1 activates HRAS group.
- HRAS group indirectly activates MAPK1/MAPK3 by phosphorylation.
- RDX activates ACTG1/ACTB.
- MSN activates ACTG1/ACTB.
- FN1 binds Binding domain for FGF2 in heparin/heparan sulfate.
- FN1 activates SDC4.
- ITGA5/ITGB1 activates SRC.
- SRC activates PTK2.
- SDC4 activates PRKCA, NUDT16L1, PXN and PTK2.
- The complex of EGFR + CAV1/CAV2/CAV3 acts indirectly on CD63.
- Binding domain for FGF2 in heparin/heparan sulfate binds HBEGF.
- HBEGF activates EGFR.
- EGFR indirectly activates MAPK1/MAPK3 by phosphorylation.
- GPC1 activates HBEGF.
- FGFR1 indirectly activates MAPK1/MAPK3 by phosphorylation.
- DCN binds IGF1, EGFR, the complex of TLR2 + TLR4, ERBB2/ERBB3/119255187 [ERBB4] and MET.
- DCN inhibits TGFB1/119248636 [TGFB1].
- IGF1 binds IGF1R.
- IGF1R activates PIK3CD group by phosphorylation.
- PIK3CD group indirectly activates PDPK1.
- AKT1/AKT3/AKT2 indirectly activates MTOR.
- MTOR activates RPS6KB1/RPS6KB2 by phosphorylation.
- RPS6KB1/RPS6KB2 activates the complex of EIF4B + RPS6/119240406 [RP-S6e].
- PDPK1 indirectly activates RPS6KB1/RPS6KB2.
- EGFR indirectly activates CASP3 and MAPK1/MAPK3.
- MAPK1/MAPK3 indirectly induces expression of CDKN1A.
- ERBB2/ERBB3/119255187 [ERBB4] indirectly inhibits CTNNB1, MYC and HIF1A.
- MYC induces expression of TFAP4.
- TFAP4 inhibits CDKN1A.
- CTNNB1 induces expression of VEGFA.
- HIF1A induces expression of VEGFA.
- The complex of TLR2 + TLR4 indirectly induces expression of PDCD4, TNF and IL12B.
- MET binds CBL.
- CBL indirectly inhibits MYC, CTNNB1 and HIF1A.
- CBL indirectly induces expression of TIMP3 and THBS1.
- THBS1 inhibits MMP2 and MMP9/119237691 [MMP9].
- MMP2 inhibits VEGFA.
- VEGFA inhibits KDR.
- MMP9/119237691 [MMP9] inhibits VEGFA.
- TIMP3 inhibits MMP2 and MMP9/119237691 [MMP9].
- Heparan sulfate binds WNT1 group (WNT1, WNT2B, WNT2, WNT3A, WNT4, WNT5B, WNT5A, WNT6, WNT7B, WNT7A, WNT8B, WNT8A, WNT9B, WNT9A, WNT10B, WNT10A, WNT11, WNT16, 119251000 [WNT3]).
- WNT1 group activates FZD2 group.
- GPC3 activates IGF2 and WNT1 group.
- IGF2 activates IGF1R.
- IGF1R indirectly activates MAPK1/MAPK3 by phosphorylation.
- SHH/IHH binds Heparan sulfate.
- SHH/IHH activates GPC3.
- SHH/IHH dissociates from PTCH1.
- PTCH1 binds SMO.
- LUM activates FASLG.
- LUM inhibits MDM2 and TGFB2.
- FASLG activates FAS.
- TGFB2 indirectly activates SMAD2 by phosphorylation.
- MDM2 inhibits TP53.
- HSPG2 activates ITGA2/ITGB1 and VEGFA.
- HSPG2 changes state to HSPG2.
- ITGA2/ITGB1 activates PTPN6 and PRKACB/PRKACA.
- PTPN6 inhibits KDR by dephosphorylation.
- PRKACB/PRKACA activates PTK2 by phosphorylation.
- PTK2 activates MAPK12 group (MAPK12, MAPK11, MAPK14, MAPK13).
- MAPK12 group activates HSPB2 by phosphorylation.
- VEGFA activates KDR.
- Heparan sulfate binds VEGFA.

## Genes
- WNT2B (119236432): protein Wnt-2b [K00182]
- WNT2 (119245985): protein Wnt-2 [K00182]
- WNT3A (119236287): protein Wnt-3a [K00312]
- 119251000: wingless-type MMTV integration site family, member 3 [K00312]
- WNT4 (119237039): protein Wnt-4 isoform X1 [K00408]
- WNT5B (119247849): protein Wnt-5b [K00444]
- WNT5A (119261460): protein Wnt-5a isoform X1 [K00444]
- WNT6 (119256219): protein Wnt-6 isoform X1 [K00445]
- WNT7B (119247151): protein Wnt-7b isoform X2 [K00572]
- WNT7A (129146504): protein Wnt-7a [K00572]
- WNT8B (119234293): protein Wnt-8b [K00714]
- WNT8A (119242726): protein Wnt-8a [K00714]
- PIK3CD (119236721): phosphatidylinositol 4,5-bisphosphate 3-kinase catalytic subunit delta isoform [K00922; EC 2.7.1.153]
- PIK3CA (119257304): phosphatidylinositol 4,5-bisphosphate 3-kinase catalytic subunit alpha isoform [K00922; EC 2.7.1.153]
- PIK3CB (119257726): phosphatidylinositol 4,5-bisphosphate 3-kinase catalytic subunit beta isoform isoform X1 [K00922; EC 2.7.1.153]
- WNT9B (119232202): protein Wnt-9b [K01064]
- WNT9A (119235616): protein Wnt-9a [K01064]
- PLCG1 (119235450): 1-phosphatidylinositol 4,5-bisphosphate phosphodiesterase gamma-1 isoform X1 [K01116; EC 3.1.4.11]
- PLAU (119234238): urokinase-type plasminogen activator [K01348; EC 3.4.21.73]
- WNT10B (119248398): protein Wnt-10b [K01357]
- WNT10A (119256220): protein Wnt-10a [K01357]
- CTSL (119232076): procathepsin L [K01365; EC 3.4.22.15]
- 119240824: LOW QUALITY PROTEIN: procathepsin L-like [K01365; EC 3.4.22.15]
- WNT11 (119255642): protein Wnt-11 [K01384]
- MMP2 (119248904): 72 kDa type IV collagenase [K01398; EC 3.4.24.24]
- 119237691: matrix metalloproteinase-9-like [K01403; EC 3.4.24.35]
- MMP9 (119254508): matrix metalloproteinase-9 [K01403; EC 3.4.24.35]
- WNT16 (119246082): protein Wnt-16 [K01558]
- CTNNB1 (119258501): catenin beta-1 [K02105]
- CASP3 (119257947): caspase-3 [K02187; EC 3.4.22.56]
- FZD2 (119231023): LOW QUALITY PROTEIN: frizzled-2 [K02235]
- FZD3 (119258026): frizzled-3 [K02329]
- FZD4 (119255697): LOW QUALITY PROTEIN: frizzled-4 [K02354]
- FZD8 (119244610): frizzled-8 [K02375]
- FZD5 (119256150): frizzled-5 [K02375]
- FZD6 (119238879): frizzled-6 [K02376]
- FZD1 (119241918): LOW QUALITY PROTEIN: frizzled-1 [K02432]
- FZD7 (119256112): frizzled-7 [K02432]
- PIK3R3 (119237093): phosphatidylinositol 3-kinase regulatory subunit gamma isoform X1 [K02649]
- PIK3R2 (119241117): phosphatidylinositol 3-kinase regulatory subunit beta [K02649]
- PIK3R1 (119260810): phosphatidylinositol 3-kinase regulatory subunit alpha isoform X1 [K02649]
- PRKCA (119231758): protein kinase C alpha type [K02677; EC 2.7.11.13]
- HRAS (119249824): GTPase HRas isoform X1 [K02833]
- FZD9 (119240145): frizzled-9 [K02842]
- FZD10 (119245335): frizzled-10 [K02842]
- RPS6 (119231954): 40S ribosomal protein S6 [K02991]
- 119240406: 40S ribosomal protein S6-like [K02991]
- SOS2 (119239071): son of sevenless homolog 2 [K03099]
- SOS1 (119259378): son of sevenless homolog 1 isoform X1 [K03099]
- TNF (119253235): tumor necrosis factor isoform X1 [K03156]
- WNT1 (119248399): proto-oncogene Wnt-1 [K03209]
- EIF4B (119247974): eukaryotic translation initiation factor 4B isoform X2 [K03258]
- DROSHA (119261127): ribonuclease 3 isoform X1 [K03685; EC 3.1.26.3]
- PLAUR (119249408): plasminogen activator, urokinase receptor [K03985]
- PRKACB (119236720): cAMP-dependent protein kinase catalytic subunit beta isoform X2 [K04345; EC 2.7.11.11]
- PRKACA (119241031): cAMP-dependent protein kinase catalytic subunit alpha isoform X1 [K04345; EC 2.7.11.11]
- EGFR (119231744): epidermal growth factor receptor isoform X1 [K04361; EC 2.7.10.1]
- FGFR1 (119257820): fibroblast growth factor receptor 1 isoform X4 [K04362; EC 2.7.10.1]
- GRB2 (119232938): growth factor receptor-bound protein 2 [K04364]
- BRAF (119247810): serine/threonine-protein kinase B-raf isoform X1 [K04365; EC 2.7.11.1]
- RAF1 (119255730): RAF proto-oncogene serine/threonine-protein kinase isoform X1 [K04366; EC 2.7.11.1]
- MAP2K1 (119238768): dual specificity mitogen-activated protein kinase kinase 1 isoform X1 [K04368; EC 2.7.12.2]
- MAP2K2 (119240577): dual specificity mitogen-activated protein kinase kinase 2 [K04369; EC 2.7.12.2]
- MAPK1 (119234388): mitogen-activated protein kinase 1 [K04371; EC 2.7.11.24]
- MAPK3 (119241775): LOW QUALITY PROTEIN: mitogen-activated protein kinase 3 [K04371; EC 2.7.11.24]
- ELK1 (119246188): ETS domain-containing protein Elk-1 [K04375]
- MYC (119238040): LOW QUALITY PROTEIN: myc proto-oncogene protein [K04377]
- FASLG (119240071): tumor necrosis factor ligand superfamily member 6 [K04389]
- FAS (119233895): tumor necrosis factor receptor superfamily member 6 isoform X1 [K04390]
- RAC1 (119241672): ras-related C3 botulinum toxin substrate 1 [K04392]
- CDC42 (119237218): cell division control protein 42 homolog isoform X1 [K04393]
- PAK1 (119255656): serine/threonine-protein kinase PAK 1 [K04409; EC 2.7.11.1]
- FLNA (119245792): filamin-A isoform X1 [K04437]
- MAPK12 (119247132): mitogen-activated protein kinase 12 [K04441; EC 2.7.11.24]
- MAPK11 (119247133): mitogen-activated protein kinase 11 isoform X2 [K04441; EC 2.7.11.24]
- MAPK14 (119252387): mitogen-activated protein kinase 14 isoform X1 [K04441; EC 2.7.11.24]
- MAPK13 (119252388): mitogen-activated protein kinase 13 [K04441; EC 2.7.11.24]
- TP53 (119230677): cellular tumor antigen p53 [K04451]
- AKT1 (119239481): RAC-alpha serine/threonine-protein kinase [K04456; EC 2.7.11.1]
- AKT3 (119244519): RAC-gamma serine/threonine-protein kinase isoform X3 [K04456; EC 2.7.11.1]
- AKT2 (119249321): RAC-beta serine/threonine-protein kinase [K04456; EC 2.7.11.1]
- SMAD2 (119243064): mothers against decapentaplegic homolog 2 [K04500]
- 119246910: G1/S-specific cyclin-D1 [K04503]
- CCND1 (119249876): G1/S-specific cyclin-D1 [K04503]
- 119242628: transforming protein RhoA-like [K04513]
- RHOA (119260155): transforming protein RhoA [K04513]
- ROCK1 (119243152): rho-associated protein kinase 1 isoform X2 [K04514; EC 2.7.11.39]
- CAMK2B (119231251): calcium/calmodulin-dependent protein kinase type II subunit beta isoform X1 [K04515; EC 2.7.11.17]
- CAMK2G (119234396): calcium/calmodulin-dependent protein kinase type II subunit gamma isoform X4 [K04515; EC 2.7.11.17]
- CAMK2A (119243267): calcium/calmodulin-dependent protein kinase type II subunit alpha isoform X1 [K04515; EC 2.7.11.17]
- CAMK2D (119243611): calcium/calmodulin-dependent protein kinase type II subunit delta isoform X1 [K04515; EC 2.7.11.17]
- DCN (119247439): decorin [K04660]
- RPS6KB1 (119232527): ribosomal protein S6 kinase beta-1 isoform X1 [K04688; EC 2.7.11.1]
- RPS6KB2 (119249909): ribosomal protein S6 kinase beta-2 isoform X1 [K04688; EC 2.7.11.1]
- STAT3 (119232887): signal transducer and activator of transcription 3 isoform X1 [K04692]
- CBL (119240755): E3 ubiquitin-protein ligase CBL [K04707; EC 2.3.2.27]
- ITPR1 (119255045): inositol 1,4,5-trisphosphate receptor type 1 [K04958]
- ITPR2 (119247621): inositol 1,4,5-trisphosphate receptor type 2 isoform X1 [K04959]
- ITPR3 (119252349): inositol 1,4,5-trisphosphate receptor type 3 isoform X1 [K04960]
- ERBB2 (119230565): LOW QUALITY PROTEIN: receptor tyrosine-protein kinase erbB-2 [K05083; EC 2.7.10.1]
- ERBB3 (119248041): receptor tyrosine-protein kinase erbB-3 [K05084; EC 2.7.10.1]
- 119255187: receptor tyrosine-protein kinase erbB-4 isoform X1 [K05085; EC 2.7.10.1]
- IGF1R (119245137): insulin-like growth factor 1 receptor isoform X1 [K05087; EC 2.7.10.1]
- KDR (119261390): vascular endothelial growth factor receptor 2 [K05098; EC 2.7.10.1]
- MET (119245963): hepatocyte growth factor receptor [K05099; EC 2.7.10.1]
- IL12B (119235953): interleukin-12 subunit beta [K05425]
- VEGFA (119252508): vascular endothelial growth factor A isoform X1 [K05448]
- IGF1 (119247369): insulin-like growth factor I isoform X1 [K05459]
- HGF (119244822): hepatocyte growth factor isoform X1 [K05460]
- ACTG1 (119230923): actin, cytoplasmic 2 [K05692]
- ACTB (119241647): actin, cytoplasmic 1 [K05692]
- PTPN6 (119247764): tyrosine-protein phosphatase non-receptor type 6 isoform X1 [K05697; EC 3.1.3.48]
- SRC (119233001): proto-oncogene tyrosine-protein kinase Src [K05704; EC 2.7.10.2]
- FN1 (119256180): fibronectin isoform X1 [K05717]
- ITGB1 (119244619): integrin beta-1 [K05719]
- PTK2 (119235583): focal adhesion kinase 1 isoform X1 [K05725; EC 2.7.10.2]
- VAV2 (119231223): guanine nucleotide exchange factor VAV2 isoform X1 [K05730]
- VAV3 (119235099): guanine nucleotide exchange factor VAV3 isoform X1 [K05730]
- VAV1 (119240642): proto-oncogene vav [K05730]
- TIAM1 (119257245): T-lymphoma invasion and metastasis-inducing protein 1 [K05731]
- SLC9A1 (119235177): sodium/hydrogen exchanger 1 [K05742]
- PXN (119244917): paxillin [K05760]
- RDX (119240651): radixin isoform X1 [K05762]
- MSN (119246116): moesin [K05763]
- PLCG2 (119249121): 1-phosphatidylinositol 4,5-bisphosphate phosphodiesterase gamma-2 [K05859; EC 3.1.4.11]
- PLCE1 (119234334): 1-phosphatidylinositol 4,5-bisphosphate phosphodiesterase epsilon-1 isoform X4 [K05860; EC 3.1.4.11]
- CTTN (119249870): src substrate cortactin isoform X1 [K06106]
- HCLS1 (119256813): hematopoietic lineage cell-specific protein [K06106]
- PTCH1 (119232087): patched 1 [K06225]
- SMO (119246670): smoothened [K06226]
- COL1A1 (119230660): collagen alpha-1(I) chain [K06236]
- COL1A2 (119242305): collagen alpha-2(I) chain [K06236]
- VTN (119231814): vitronectin [K06251]
- HSPG2 (119235363): basement membrane-specific heparan sulfate proteoglycan core protein [K06255]
- CD44 (119255365): CD44 antigen isoform X3 [K06256]
- SDC1 (119258679): syndecan 1 [K06257]
- PPP1CC (119244989): serine/threonine-protein phosphatase PP1-gamma catalytic subunit [K06269; EC 3.1.3.16]
- PPP1CA (119249914): serine/threonine-protein phosphatase PP1-alpha catalytic subunit [K06269; EC 3.1.3.16]
- PPP1CB (119259438): serine/threonine-protein phosphatase PP1-beta catalytic subunit [K06269; EC 3.1.3.16]
- PPP1R12A (119247473): protein phosphatase 1 regulatory subunit 12A [K06270]
- PDPK1 (119242012): 3-phosphoinositide-dependent protein kinase 1 [K06276; EC 2.7.11.1]
- CAV1 (119245954): caveolin 1 [K06278]
- ITGA2 (119261366): integrin alpha-2 isoform X1 [K06481]
- ITGA5 (119248012): integrin alpha-5 [K06484]
- ITGAV (119256010): integrin alpha-V isoform X1 [K06487]
- ITGB3 (119230608): integrin beta-3 [K06493]
- CD63 (119247100): CD63 antigen [K06497]
- ITGB5 (119257448): integrin beta-5 [K06588]
- CDKN1A (119252397): cyclin-dependent kinase inhibitor 1 [K06625]
- MDM2 (119247528): E3 ubiquitin-protein ligase Mdm2 isoform X1 [K06643; EC 2.3.2.27]
- MTOR (119235686): serine/threonine-protein kinase mTOR [K07203; EC 2.7.11.1]
- PTPN11 (119244965): tyrosine-protein phosphatase non-receptor type 11 isoform X2 [K07293; EC 3.1.3.48]
- ARHGEF12 (119240771): Rho guanine nucleotide exchange factor 12 [K07532]
- KRAS (119247626): GTPase KRas isoform X1 [K07827]
- NRAS (119236713): GTPase NRas [K07828]
- RRAS (119249591): Ras-related protein R-Ras [K07829]
- RRAS2 (119255489): Ras-related protein R-Ras2 [K07830]
- MRAS (119257732): Ras-related protein M-Ras [K07831]
- HPSE (119260898): heparanase isoform X1 [K07964; EC 3.2.1.166]
- HPSE2 (119234200): heparanase 2 [K07965; EC 3.2.1.-]
- EZR (119252978): ezrin [K08007]
- GPC1 (119255237): glypican 1 [K08107]
- GPC3 (119246448): glypican 3 [K08109]
- LUM (119247441): lumican [K08122]
- HIF1A (119239164): hypoxia-inducible factor 1 alpha [K08268]
- HBEGF (119243399): heparin-binding EGF-like growth factor [K08523]
- ESR1 (119253014): estrogen receptor alpha [K08550]
- ARAF (119246187): serine/threonine-protein kinase A-Raf [K08845; EC 2.7.11.1]
- TWIST1 (119247792): twist [K09069]
- TWIST2 (119254902): twist [K09069]
- TFAP4 (119241981): transcription factor AP-4 [K09108]
- ANK2 (119243612): LOW QUALITY PROTEIN: ankyrin-2 [K09255]
- ANK3 (119234838): ankyrin-3 isoform X1 [K09259]
- HOXD10 (119255955): homrobox protein Hox-D10 [K09295]
- HSPB2 (119239865): heat shock protein beta-2 [K09543]
- GAB1 (119233954): GRB2-associated-binding protein 1 [K09593]
- TLR2 (119233466): toll-like receptor 2 [K10159]
- TLR4 (119232116): toll-like receptor 4 isoform X1 [K10160]
- NANOG (119248371): homeobox protein Nanog [K10164]
- 119252752: homeobox protein Nanog [K10164]
- ANK1 (119257846): ankyrin-1 isoform X2 [K10380]
- SHH (119256260): sonic hedgehog [K11988]
- IHH (119256222): indian hedgehog [K11989]
- PPP1R12B (119233942): protein phosphatase 1 regulatory subunit 12B [K12329]
- ARHGEF1 (119249370): Rho guanine nucleotide exchange factor 1 [K12330]
- FRS2 (119247520): fibroblast growth factor receptor substrate 2 [K12461]
- DDX5 (119232832): probable ATP-dependent RNA helicase DDX5 [K12823; EC 5.6.2.7]
- CAV2 (119245943): caveolin 2 [K12958]
- CAV3 (119252414): caveolin 3 [K12959]
- 119248636: transforming growth factor beta-1 [K13375]
- TGFB1 (119249350): transforming growth factor beta-1 proprotein isoform X1 [K13375]
- TGFB2 (119234883): transforming growth factor beta-2 proprotein isoform X1 [K13376]
- IGF2 (119249859): insulin-like growth factor II isoform X1 [K13769]
- SDC4 (119235794): syndecan 4 [K16338]
- IQGAP1 (119244245): ras GTPase-activating-like protein IQGAP1 [K16848]
- THBS1 (119238471): thrombospondin-1 [K16857]
- PDCD4 (119234120): programmed cell death protein 4 [K16865]
- TIMP3 (119247320): metalloproteinase inhibitor 3 [K16866]
- NUDT16L1 (119241968): NUDT16-like protein 1 [K16867]
- ROCK2 (119259551): LOW QUALITY PROTEIN: rho-associated protein kinase 2 [K17388; EC 2.7.11.39]
- PPP1R12C (119249751): protein phosphatase 1 regulatory subunit 12C [K17457]
- PRKCB (119241818): protein kinase C beta type isoform X2 [K19662; EC 2.7.11.13]
- PRKCG (119249714): protein kinase C gamma type [K19663; EC 2.7.11.13]
